# Cell wall organisation > hemicellulose > heteromannan > biosynthesis > mannan synthase activities > mannan synthase (CSLD)

Organism: Brachypodium distachyon
Source: MapMan bin assignment (PLAZA 5.0)

Genes assigned to this bin (6):
LOC100826231, LOC100827081, LOC100833601, LOC100834026, LOC100834644, LOC100845417

Identifier: 21.2.3.1.1.2
Parent bin: Cell wall organisation > hemicellulose > heteromannan > biosynthesis > mannan synthase activities
